Organism: Marchantia polymorpha
Source: MapMan bin assignment (PLAZA 5.0)

Genes assigned to this bin (1):
- Mapoly0079s0035

MapMan bin: Protein biosynthesis > ribosome biogenesis > small ribosomal subunit (SSU) > SSU processome > pre-40S ribosomal subunit nuclear export > export factor (Ltv1)
Identifier: 17.1.3.2.2.1
Parent bin: Protein biosynthesis > ribosome biogenesis > small ribosomal subunit (SSU) > SSU processome > pre-40S ribosomal subunit nuclear export
